Carbohydrate-active enzymes of one genome, by CAZy family (locus or protein name [GenBank protein]).
Glycoside Hydrolases (GH) in 36 proteins; GlycosylTransferases (GT) in 22 proteins; Polysaccharide Lyases (PL) in 2 proteins; Carbohydrate Esterases (CE) in 3 proteins; Carbohydrate-Binding Modules (CBM) in 13 proteins

GH1 (7): EZ481_04035 [QBK27919.1]; EZ481_06595 [QBK28339.1]; EZ481_03110 (LacG) [QBK27766.1]; EZ481_03860 [QBK27891.1]; EZ481_01965 (fragment) [QBK27569.1]; EZ481_10730 (LacG) [QBK29027.1]; EZ481_02710 [QBK27696.1]
GH2+CBM71+CBM71 (1): EZ481_02375 [QBK27639.1]
GH13 (4): EZ481_07480 (TreC) [QBK28457.1]; EZ481_07420 (GtfA) [QBK28448.1]; EZ481_09845 [QBK28875.1]; EZ481_03675 [QBK27858.1]
GH20 (1): EZ481_05920 [QBK28235.1]
GH20+GH20 (1): EZ481_05060 [QBK28103.1]
GH23 (1): EZ481_00510 [QBK27325.1]
GH25 (2): EZ481_00705 [QBK27359.1]; EZ481_08885 (LytC) [QBK28707.1]
GH29 (1): EZ481_05895 [QBK28230.1]
GH31 (1): EZ481_03815 [QBK27883.1]
GH32 (1): EZ481_08185 [QBK28582.1]
GH35 (1): EZ481_05050 [QBK28101.1]
GH36 (1): EZ481_07400 [QBK28445.1]
GH38 (1): EZ481_05910 [QBK28233.1]
GH73 (1): EZ481_00820 [QBK27379.1]
GH77 (1): EZ481_06100 (MalQ) [QBK28268.1]
GH88 (1): EZ481_03760 [QBK27874.1]
GH92 (1): EZ481_05900 [QBK28231.1]
GH95 (1): EZ481_05820 [QBK28221.1]
GH98+CBM47+CBM47+CBM47 (1): EZ481_05825 [QBK28222.1]
GH101+CBM32 (1): EZ481_03585 [QBK27842.1]
GH125 (1): EZ481_05905 [QBK28232.1]
GH185 (1): EZ481_03120 [QBK27768.1]
GT2 (7): EZ481_09930 [QBK28890.1]; EZ481_08740 [QBK28680.1]; EZ481_01120 (fragment) [QBK29064.1]; EZ481_04955 (fragment) [QBK28086.1]; EZ481_04960 (fragment) [QBK28087.1]; EZ481_04605 [QBK28026.1]; EZ481_04855 [QBK28068.1]
GT4 (5): EZ481_00230 [QBK27277.1]; EZ481_00235 [QBK29061.1]; EZ481_03650 [QBK27854.1]; EZ481_09925 [QBK28889.1]; EZ481_04610 [QBK28027.1]
GT5 (1): EZ481_10940 (GlgA) [QBK29057.1]
GT8 (1): EZ481_03245 (fragment) [QBK27785.1]
GT28 (1): EZ481_02175 [QBK27604.1]
GT35 (1): EZ481_06105 (GlgP) [QBK28269.1]
GT51 (2): EZ481_03580 [QBK27841.1]; EZ481_06645 [QBK28347.1]
GT119 (2): EZ481_00275 [QBK27285.1]; EZ481_01610 [QBK27508.1]
GT121 (1): EZ481_07425 [QBK28449.1]
GTnc (1): EZ481_01115 (fragment) [QBK27436.1]
PL8 (1): EZ481_03805 [QBK27881.1]
PL12 (1): EZ481_03735 [QBK27869.1]
CE4 (1): EZ481_09375 [QBK28791.1]
CE7 (1): EZ481_08345 [QBK28611.1]
CE9 (1): EZ481_06430 (NagA) [QBK28309.1]
CBM34+GH13 (1): EZ481_00415 [QBK27308.1]
CBM40+GH33+GH33 (1): neuraminidase (NanB) [QBK28617.1]
CBM41+CBM41+CBM48+GH13 (1): EZ481_04020 (SpuA) [QBK27916.1]
CBM41+CBM48+GH13 (1): EZ481_00030 (PulA) [QBK27245.1]
CBM47 (2): EZ481_01485 (fragment) [QBK27489.1]; EZ481_01490 (fragment) [QBK27490.1]
CBM50 (2): EZ481_04825 [QBK28062.1]; EZ481_06395 [QBK28305.1]

Name of this entry: Streptococcus pneumoniae 521.